Pathway: Peroxisome - Petaurus breviceps papuanus (sugar glider)
KEGG pathway pbrv04146
Organism: Petaurus breviceps papuanus (sugar glider) (Eukaryotes > Animals > Mammals > other Metatheria)
Derived from the reference map by orthology, which does not show that the pathway is active here.
Class: Cellular Processes > Transport and catabolism

Peroxisomes are essential organelles that play a key role in redox signalling and lipid homeostasis. They contribute to many crucial metabolic processes such as fatty acid oxidation, biosynthesis of ether lipids and free radical detoxification. The biogenesis of peroxisomes starts with the early peroxins PEX3, PEX16 and PEX19 and proceeds via several steps. The import of membrane proteins into peroxisomes needs PEX19 for recognition, targeting and insertion via docking at PEX3. Matrix proteins in the cytosol are recognized by peroxisomal targeting signals (PTS) and transported to the docking complex at the peroxisomal membrane. Peroxisomes' deficiencies lead to severe and often fatal inherited peroxisomal disorders (PD). PDs are usually classified in two groups. The first group is disorders of peroxisome biogenesis which include Zellweger syndrome, and the second group is single peroxisomal enzyme deficiencies.

[Interactions and regulation (reference wiring, genes placed by orthology)]
- PEX1 is linked to PEX6 (relation type not given).
- PEX6 is linked to PEX26 (relation type not given).
- PEX7 is linked to PEX5/PEX5L (relation type not given).
- PEX5/PEX5L is linked to PEX14 (relation type not given).
- PEX13 is linked to PEX14 (relation type not given).

[Genes]
- IDH1 (138151688): isocitrate dehydrogenase [K00031; EC 1.1.1.42]
- IDH2 (138169287): isocitrate dehydrogenase [K00031; EC 1.1.1.42]
- XDH (138176447): xanthine dehydrogenase/oxidase [K00106; EC 1.17.1.4, 1.17.3.2]
- ACOX3 (138147983): acyl-CoA oxidase [K00232; EC 1.3.3.6]
- ACOX1 (138152494): acyl-CoA oxidase [K00232; EC 1.3.3.6]
- DDO (138152954): D-aspartate oxidase [K00272; EC 1.4.3.1]
- DAO (138156298): D-amino-acid oxidase [K00273; EC 1.4.3.3]
- PIPOX (138162519): sarcosine oxidase / L-pipecolate oxidase [K00306; EC 1.5.3.1, 1.5.3.7]
- PAOX (138148566): N1-acetylpolyamine oxidase [K00308; EC 1.5.3.13]
- PHYH (138175845): phytanoyl-CoA hydroxylase [K00477; EC 1.14.11.18]
- 138175998: phytanoyl-CoA hydroxylase [K00477; EC 1.14.11.18]
- CRAT (138147135): carnitine O-acetyltransferase [K00624; EC 2.3.1.7]
- 138176462: glyceronephosphate O-acyltransferase [K00649; EC 2.3.1.42]
- BAAT (138163077): bile acid-CoA:amino acid N-acyltransferase [K00659; EC 2.3.1.65, 3.1.2.27, 3.1.2.2]
- AGPS (138146534): alkyldihydroxyacetonephosphate synthase [K00803; EC 2.5.1.26]
- AGXT (138157832): alanine-glyoxylate transaminase / serine-glyoxylate transaminase / serine-pyruvate transaminase [K00830; EC 2.6.1.44, 2.6.1.45, 2.6.1.51]
- MVK (138156348): mevalonate kinase [K00869; EC 2.7.1.36]
- MLYCD (138149221): malonyl-CoA decarboxylase [K01578; EC 4.1.1.9]
- HMGCLL1 (138148148): hydroxymethylglutaryl-CoA lyase [K01640; EC 4.1.3.4]
- HMGCL (138154452): hydroxymethylglutaryl-CoA lyase [K01640; EC 4.1.3.4]
- ACSL6 (138164209): long-chain-fatty-acid---CoA ligase [K01897; EC 6.2.1.3]
- ACSL1 (138167292): long-chain-fatty-acid---CoA ligase [K01897; EC 6.2.1.3]
- ACSL5 (138169486): long-chain-fatty-acid---CoA ligase [K01897; EC 6.2.1.3]
- ACSL4 (138170998): long-chain-fatty-acid---CoA ligase [K01897; EC 6.2.1.3]
- ACSL3 (138174330): long-chain-fatty-acid---CoA ligase [K01897; EC 6.2.1.3]
- NUDT13 (138146387): NAD+ diphosphatase [K03426; EC 3.6.1.22]
- NUDT12 (138161311): NAD+ diphosphatase [K03426; EC 3.6.1.22]
- CAT (138163825): catalase [K03781; EC 1.11.1.6]
- SOD2 (138147787): superoxide dismutase, Fe-Mn family [K04564; EC 1.15.1.1]
- SOD1 (138151481): superoxide dismutase, Cu-Zn family [K04565; EC 1.15.1.1]
- ABCD1 (138177326): ATP-binding cassette, subfamily D (ALD), member 1 [K05675; EC 7.6.2.4]
- ABCD2 (138165857): ATP-binding cassette, subfamily D (ALD), member 2 [K05676; EC 7.6.2.4]
- ABCD3 (138142326): ATP-binding cassette, subfamily D (ALD), member 3 [K05677; EC 7.6.2.4]
- ABCD4 (138164406): ATP-binding cassette, subfamily D (ALD), member 4 [K05678; EC 7.6.2.8]
- CROT (138159823): carnitine O-octanoyltransferase [K05940; EC 2.3.1.137]
- PEX2 (138170666): peroxin-2 [K06664; EC 2.3.2.27, 2.3.2.36]
- ACAA1 (138158272): acetyl-CoA acyltransferase 1 [K07513; EC 2.3.1.16]
- EHHADH (138162310): enoyl-CoA hydratase / 3-hydroxyacyl-CoA dehydrogenase / 3,2-trans-enoyl-CoA isomerase [K07514; EC 4.2.1.17, 1.1.1.35, 5.3.3.8]
- PECR (138151543): peroxisomal trans-2-enoyl-CoA reductase [K07753; EC 1.3.1.38]
- 138158925: peroxisomal trans-2-enoyl-CoA reductase [K07753; EC 1.3.1.38]
- EPHX2 (138149082): soluble epoxide hydrolase / lipid-phosphate phosphatase [K08726; EC 3.3.2.10, 3.1.3.76]
- SLC27A2 (138168980): solute carrier family 27 (fatty acid transporter), member 2 [K08746; EC 6.2.1.-, 6.2.1.3]
- 138165341: sterol carrier protein 2 isoform X1 [K08764; EC 2.3.1.176]
- ACOX2 (138158170): 3alpha,7alpha,12alpha-trihydroxy-5beta-cholestanoyl-CoA 24-hydroxylase [K10214; EC 1.17.99.3]
- 138168911: dehydrogenase/reductase SDR family member 4 [K11147; EC 1.1.-.-]
- PRDX5 (138144811): peroxiredoxin 5 [K11187; EC 1.11.1.24]
- HAO1 (138141880): (S)-2-hydroxy-acid oxidase [K11517; EC 1.1.3.15]
- HAO2 (138162785): (S)-2-hydroxy-acid oxidase [K11517; EC 1.1.3.15]
- ACOT8 (138141853): acyl-CoA thioesterase 8 [K11992; EC 3.1.2.27]
- HACL1 (138161655): 2-hydroxyacyl-CoA lyase [K12261; EC 4.1.2.63]
- HSD17B4 (138161066): (3R)-3-hydroxyacyl-CoA dehydrogenase / 3a,7a,12a-trihydroxy-5b-cholest-24-enoyl-CoA hydratase / enoyl-CoA hydratase 2 [K12405; EC 1.1.1.-, 4.2.1.107, 4.2.1.119]
- DECR2 (138176959): 2,4-dienoyl-CoA reductase [(3E)-enoyl-CoA-producing], peroxisomal [K13237; EC 1.3.1.124]
- NOS2 (138162102): nitric-oxide synthase, inducible [K13241; EC 1.14.13.39]
- PMVK (138153679): phosphomevalonate kinase [K13273; EC 2.7.4.2]
- 138149584: peroxiredoxin-1-like [K13279; EC 1.11.1.24]
- 138163403: peroxiredoxin-1-like [K13279; EC 1.11.1.24]
- 138165404: peroxiredoxin-1 [K13279; EC 1.11.1.24]
- 138168570: peroxiredoxin-1-like [K13279; EC 1.11.1.24]
- 138160697: glutathione S-transferase kappa 1 [K13299; EC 2.5.1.18]
- GSTK1 (138160698): glutathione S-transferase kappa 1 [K13299; EC 2.5.1.18]
- PEX16 (138163874): peroxin-16 [K13335]
- PEX3 (138176661): peroxin-3 [K13336]
- PEX19 (138141984): peroxin-19 [K13337]
- PEX1 (138159868): peroxin-1 [K13338; EC 3.6.4.-]
- PEX6 (138144579): peroxin-6 [K13339; EC 3.6.4.-]
- PEX26 (138165901): peroxin-26 [K13340]
- PEX7 (138153105): peroxin-7 [K13341]
- PEX5 (138171960): peroxin-5 [K13342]
- PEX5L (138174457): peroxin-5 [K13342]
- PEX14 (138154409): peroxin-14 [K13343]
- PEX13 (138146893): peroxin-13 [K13344]
- PEX12 (138162615): peroxin-12 [K13345]
- PEX10 (138153946): peroxin-10 [K13346; EC 2.3.2.27]
- PXMP2 (138164175): peroxisomal membrane protein 2 [K13347]
- MPV17 (138149138): protein Mpv17 [K13348]
- MPV17L2 (138153252): protein Mpv17 [K13348]
- MPV17L (138159997): Mpv17-like protein [K13349]
- PXMP4 (138153503): peroxisomal membrane protein 4 [K13350]
- PEX11A (138169278): peroxin-11A [K13351]
- PEX11B (138162752): peroxin-11B [K13352]
- PEX11G (138164616): peroxin-11C [K13353]
- SLC25A17 (138173019): solute carrier family 25 (peroxisomal adenine nucleotide transporter), member 17 [K13354]
- NUDT19 (138157121): acyl-coenzyme A diphosphatase NUDT19, mitochondrial [K13355; EC 3.6.1.77]
- FAR1 (138163761): alcohol-forming fatty acyl-CoA reductase [K13356; EC 1.2.1.84]
- FAR2 (138166417): alcohol-forming fatty acyl-CoA reductase [K13356; EC 1.2.1.84]
- NUDT7 (138159494): peroxisomal coenzyme A diphosphatase NUDT7 [K17879; EC 3.6.1.77]
